Nitrate reduction (assimilation) in Agromyces tardus

Class: Nitrogen metabolism. Proteins placed by automatic annotation (unreviewed entries).

Member: assimilatory sulfite reductase (ferredoxin) (EC 1.8.7.1). Genes: EDM22_17905 (A0A3M7ZYR1)
  hydrogen sulfide + 6 oxidized [2Fe-2S]-[ferredoxin] + 3 H2O = sulfite + 6 reduced [2Fe-2S]-[ferredoxin] + 7 H(+) [RHEA:23132]
